# Vancomycin resistance - Fulvivirga maritima
KEGG pathway fmm01502
Organism: Fulvivirga maritima (Prokaryotes > Bacteria > Bacteroidota > Fulvivirga)
Genes are placed on KEGG's reference pathway by orthology. The organism may not use every step.
Class: Human Diseases > Drug resistance: antimicrobial

[Genes]
LVD15_07710: M15 family metallopeptidase [K08641; EC 3.4.13.22]
LVD15_23575: M15 family metallopeptidase [K08641; EC 3.4.13.22]
LVD15_14950: D-alanine--D-alanine ligase [K01921; EC 6.3.2.4]
alr (LVD15_18500): alanine racemase [K01775; EC 5.1.1.1]
alr (LVD15_22305): alanine racemase [K01775; EC 5.1.1.1]
LVD15_06165: bifunctional UDP-N-acetylmuramoyl-tripeptide:D-alanyl-D-alanine ligase/alanine racemase [K01798; EC 5.1.1.1, 6.3.2.10]
LVD15_09235: UDP-N-acetylmuramoyl-tripeptide--D-alanyl-D-alanine ligase [K01929; EC 6.3.2.10]
mraY (LVD15_12640): phospho-N-acetylmuramoyl-pentapeptide-transferase [K01000; EC 2.7.8.13]
murG (LVD15_12655): undecaprenyldiphospho-muramoylpentapeptide beta-N-acetylglucosaminyltransferase [K02563; EC 2.4.1.227]
LVD15_23565: VanW family protein [K18346]
